A KEGG organism pathway
Organism: Methanocaldococcus fervens (Prokaryotes > Archaea > Methanobacteriota > Methanocaldococcus)
Derived from the reference map by orthology, which does not show that the pathway is active here.

## Genes
- Mefer_0673: preprotein translocase, SecY subunit [K03076]
- Mefer_0342: SecD/SecF/SecDF export membrane protein [K03072]
- Mefer_0028: SecD/SecF/SecDF export membrane protein [K03074]
- Mefer_0354: GTP-binding signal recognition particle SRP54 G-domain protein [K03106; EC 3.6.5.4]
- ffs (Mefer_R0044): SRP RNA; RNA component of signal recognitionparti cle [K01983]
- Mefer_0002: signal recognition particle-docking protein FtsY [K03110]
- Mefer_1448: protein translocase SEC61 complex, gamma subunit [K07342]
- Mefer_1256: Ribonucleoprotein complex SRP, Srp19 component [K03105]
- Mefer_0813: arsenite-activated ATPase ArsA [K01551; EC 7.3.2.7, 7.3.-.-]

This pathway is Protein export - Methanocaldococcus fervens.
KEGG pathway mfe03060
Class: Genetic Information Processing > Folding, sorting and degradation

The protein export is the active transport of proteins from the cytoplasm to the exterior of the cell, or to the periplasmic compartment in Gram-negative bacteria. The sec dependent pathway is the general protein export system that transports newly synthesized proteins into or across the cell membrane. The translocation channel is formed from a conserved trimeric membrane protein complex, called the Sec61/SecY complex. The twin-arginine translocation (Tat) pathway is another protein transport system that transports folded proteins in bacteria, archaea, and chloroplasts. Many Tat systems comprise three functionally different membrane proteins, TatA, TatB, and TatC, but TatA and TatE seem to have overlapping functions, with TatA having by far the more important role.
